diphthamide biosynthesis I (archaea)

Organism: Zea mays Ki3
Source: MaizeGDB_E2P2_Ki3 E2P2 pathway table (computationally predicted pathway/genome database)

Reaction steps:
1. S-adenosyl-L-methionine + an L-histidine-[translation elongation factor 2] => a 2-[(3S)-3-amino-3-carboxypropyl]-L-histidine-[translation elongation factor 2] + S-methyl-5'-thioadenosine + H+ (EC 2.5.1.108; RXN-11371)
   enzyme: 2-(3-amino-3-carboxypropyl)histidine synthase, encoded by Zm00029ab065730, Zm00029ab270270, Zm00029ab288480, Zm00029ab405710
2. 3 S-adenosyl-L-methionine + a 2-[(3S)-3-amino-3-carboxypropyl]-L-histidine-[translation elongation factor 2] => a diphthine-[translation elongation factor 2] + 3 S-adenosyl-L-homocysteine + 3 H+ (EC 2.1.1.98; RXN-14326)
   no enzyme is linked to this step in the database
3. a diphthine-[translation elongation factor 2] + ammonium + ATP => H+ + a diphthamide-[translation elongation factor 2] + AMP + diphosphate (EC 6.3.1.14; DIPHTINE--AMMONIA-LIGASE-RXN)
   enzyme: diphthine--ammonia ligase, encoded by Zm00029ab269980

Genes (5): Zm00029ab065730, Zm00029ab270270, Zm00029ab288480, Zm00029ab405710, Zm00029ab269980

Identifier: PWY-6482
Pathway class: Modification of Amino Acid Within Proteins
Evidence in the reference record: computational

Summary (from the reference record of this pathway):
Summary from MetaCyc:

Diphthamide is a unique posttranslationally modified histidine residue found only in translation elongation factor 2 (eEF-2). This factor is found in archaebacteria and in all eukaryotes, but not in eubacteria, and is conserved from archaebacteria to humans. The role of diphthamide is still not understood. Mutants defective in its biosynthesis are viable in yeast, but mutant mice are retarded in growth and development, and almost always die before birth [PMID 16648478, 18765564]. A potential role of diphthamide may be to protect ribosomes fom ribosome-inactivating proteins (such as ricin), which are widely distributed in nature [PMID 18460012].

The conversion of L-histidine to Diphthamide is a complex process. It starts by the transfer of a 3-amino-3-carboxypropyl moiety from S-adenosyl-L-methionine. Four different genes of Saccharomyces cerevisiae have been shown to be required for this step. Three of these genes, G-11954, G-11955 and G-11956, are believed to form a 2-(3-amino-3-carboxypropyl)histidine synthase complex [PMID 8406038, 15485916]. The fourth gene, G3O-31725, is similar to DnaJ-type chaperones, and is assumed to be responsible for the proper folding of one or more of the other DPH proteins [PMID 15485916].

The next step, catalyzed by the G-11958-encoded diphthine synthase, is the transfer of three methyl groups, donated by three molecules of S-adenosyl-L-methionine, to form a diphtine residue [PMID 1508200]. The last step is the amidation of diphtine to diphthamide, catalyzed by the G-15503-encoded diphthine—ammonia ligase [PMID 23169644].

Diphthamide serves as the target for two important bacterial toxins - the diphtheria toxin (DT) and the Pseudomonas endotoxin A. Both toxins catalyze the transfer of ADP-D-ribose from NAD+ to a diphthamide-[translation elongation factor 2] on eEF-2, inactivating it and halting cellular protein synthesis, causing cell death [PMID 15485916]. By targeting this unique modified amino acid which does not exist in bacteria, these pathogens are able to shut down the eukaryotic protein synthesis machinery without jeopardizing their own system.
